Glycine cleavage in Euzebyella marina RN62

Genome GCF_003687485.1 (Bacteroidota); 5 of 5 orthologous groups present.

- GcvP1, Glycine cleavage system protein P (pyridoxal-binding), N-terminal domain (COG0403; EC 1.4.4.2): D1013_RS17455 (WP_121850788.1, 950 aa)
  N(6)-[(R)-lipoyl]-L-lysyl-[glycine-cleavage complex H protein] + glycine + H(+) = N(6)-[(R)-S(8)-aminomethyldihydrolipoyl]-L-lysyl-[glycine-cleavage complex H protein] + CO2
- GcvP2, Glycine cleavage system protein P (pyridoxal-binding), C-terminal domain (COG1003; EC 1.4.4.2): D1013_RS17455 (WP_121850788.1, 950 aa)
  N(6)-[(R)-lipoyl]-L-lysyl-[glycine-cleavage complex H protein] + glycine + H(+) = N(6)-[(R)-S(8)-aminomethyldihydrolipoyl]-L-lysyl-[glycine-cleavage complex H protein] + CO2
- GcvT, Glycine cleavage system protein T (aminomethyltransferase) (COG0404; EC 2.1.2.10): D1013_RS08125 (WP_121848357.1, 361 aa)
  N(6)-[(R)-S(8)-aminomethyldihydrolipoyl]-L-lysyl-[protein] + (6S)-5,6,7,8-tetrahydrofolate = N(6)-[(R)-dihydrolipoyl]-L-lysyl-[protein] + (6R)-5,10-methylene-5,6,7,8-tetrahydrofolate + NH4(+)
- GcvH, Glycine cleavage system protein H (lipoate-binding) (COG0509): D1013_RS03900 (WP_121847640.1, 126 aa)
- Lpd, Dihydrolipoyl dehydrogenase (COG1249; EC 1.8.1.4): D1013_RS07040 (WP_121848187.1, 463 aa), D1013_RS07355 (WP_121848241.1, 467 aa), D1013_RS07435 (WP_121848253.1, 448 aa), D1013_RS12920 (WP_121849227.1, 468 aa), D1013_RS18795 (WP_121850292.1, 449 aa)
  N(6)-[(R)-dihydrolipoyl]-L-lysyl-[protein] + NAD(+) = N(6)-[(R)-lipoyl]-L-lysyl-[protein] + NADH + H(+)
